A KEGG organism pathway
Organism: Crateriforma conspicua (Prokaryotes > Bacteria > Planctomycetota > Crateriforma)
The steps and any description are KEGG's general ones. This genome's genes are matched to them by orthology.

Reaction sequence 1:
1) alpha-D-Glucose => alpha-D-Glucose 6-phosphate. ATP + alpha-D-Glucose <=> ADP + alpha-D-Glucose 6-phosphate (R01786, EC 2.7.1.2). Catalysed by glucokinase: glcK_1 (Mal65_04000), glcK_2 (Mal65_07980), glcK_3 (Mal65_35350), glcK_4 (Mal65_47180).
2) alpha-D-Glucose 6-phosphate <=> D-Glucose 1-phosphate. D-Glucose 1-phosphate <=> alpha-D-Glucose 6-phosphate (R00959, EC 5.4.2.2). Catalysed by phosphoglucomutase: pgcA (Mal65_30130).
3) D-Glucose 1-phosphate <=> UDP-glucose. UTP + D-Glucose 1-phosphate <=> Diphosphate + UDP-glucose (R00289, EC 2.7.7.9). Catalysed by UTP--glucose-1-phosphate uridylyltransferase: gtaB (Mal65_07220).

Reaction sequence 2:
1) D-Fructose 6-phosphate <=> D-Mannose 6-phosphate. D-Mannose 6-phosphate <=> D-Fructose 6-phosphate (R00772, EC 5.3.1.8). Catalysed by mannose-6-phosphate isomerase: gmuF (Mal65_41060).
2) D-Mannose 6-phosphate <=> D-Mannose 1-phosphate (R01818, EC 5.4.2.8). Catalysed by phosphomannomutase: glmM (Mal65_30140).
3) D-Mannose 1-phosphate <=> GDP-mannose. GTP + D-Mannose 1-phosphate <=> Diphosphate + GDP-mannose (R00885, EC 2.7.7.13). Catalysed by mannose-1-phosphate guanylyltransferase: manC (Mal65_20890).

Reaction sequence 3:
1) alpha-D-Galactose => alpha-D-Galactose 1-phosphate. ATP + alpha-D-Galactose <=> ADP + alpha-D-Galactose 1-phosphate (R01092, EC 2.7.1.6). Catalysed by galactokinase: galK (Mal65_26420).
2) alpha-D-Galactose 1-phosphate <=> UDP-alpha-D-galactose. UDP-glucose + alpha-D-Galactose 1-phosphate <=> D-Glucose 1-phosphate + UDP-alpha-D-galactose (R00955, EC 2.7.7.12). Catalysed by UDPglucose--hexose-1-phosphate uridylyltransferase: galT (Mal65_01130).

Reaction sequence 4:
1) UDP-glucose => UDP-glucuronate. UDP-glucose + H2O + 2 NAD+ <=> UDP-glucuronate + 2 NADH + 2 H+ (R00286, EC 1.1.1.22). Catalysed by UDPglucose 6-dehydrogenase: tuaD (Mal65_01090).
2) UDP-glucuronate <=> UDP-D-galacturonate (R01385, EC 5.1.3.6). Catalysed by UDP-glucuronate 4-epimerase: rfbB_1 (Mal65_21780), Mal65_43030.

Reaction sequence 5 (genes listed for only part of it):
1) D-Fructose 6-phosphate => D-Glucosamine 6-phosphate. L-Glutamine + D-Fructose 6-phosphate <=> L-Glutamate + D-Glucosamine 6-phosphate (R00768, EC 2.6.1.16). Catalysed by glutamine---fructose-6-phosphate transaminase (isomerizing): glmS (Mal65_07470).
2) D-Glucosamine 6-phosphate => N-Acetyl-D-glucosamine 6-phosphate. Reaction R02058. No gene is listed for this step.
3) N-Acetyl-D-glucosamine 6-phosphate <=> N-Acetyl-alpha-D-glucosamine 1-phosphate. Reaction R08193. No gene is listed for this step.
4) N-Acetyl-alpha-D-glucosamine 1-phosphate => UDP-N-acetyl-alpha-D-glucosamine. UTP + N-Acetyl-alpha-D-glucosamine 1-phosphate <=> Diphosphate + UDP-N-acetyl-alpha-D-glucosamine (R00416, EC 2.7.7.23). Catalysed by UDP-N-acetylglucosamine/UDP-N-acetylgalactosamine diphosphorylase: Mal65_09200; UDP-N-acetylglucosamine pyrophosphorylase: glmU_2 (Mal65_37090).

Further reactions:
UDP-N-acetyl-3-(1-carboxyvinyl)-D-glucosamine => UDP-N-acetylmuramate. UDP-N-acetylmuramate + NAD+ <=> UDP-N-acetyl-3-(1-carboxyvinyl)-D-glucosamine + NADH + H+ (R03191, EC 1.3.1.98). Catalysed by UDP-N-acetylmuramate dehydrogenase: murB (Mal65_34460).
UDP-N-acetyl-3-(1-carboxyvinyl)-D-glucosamine => UDP-N-acetylmuramate. UDP-N-acetylmuramate + NADP+ <=> UDP-N-acetyl-3-(1-carboxyvinyl)-D-glucosamine + NADPH + H+ (R03192, EC 1.3.1.98). Catalysed by UDP-N-acetylmuramate dehydrogenase: murB.
N-Acetyl-alpha-D-galactosamine 1-phosphate <=> UDP-N-acetyl-D-galactosamine. UTP + N-Acetyl-alpha-D-galactosamine 1-phosphate <=> Diphosphate + UDP-N-acetyl-D-galactosamine (R10183, EC 2.7.7.83). Catalysed by UDP-N-acetylglucosamine/UDP-N-acetylgalactosamine diphosphorylase: Mal65_09200.
UDP-glucuronate => UDP-D-xylose. UDP-glucuronate <=> UDP-D-xylose + CO2 (R01384, EC 4.1.1.35). Catalysed by UDP-glucuronate decarboxylase: Mal65_23280.
UDP-glucose <=> UDP-alpha-D-galactose (R00291, EC 5.1.3.2). Catalysed by UDP-glucose 4-epimerase: galE_3 (Mal65_41910).
D-Glucosamine 6-phosphate => D-Fructose 6-phosphate. D-Glucosamine 6-phosphate + H2O <=> D-Fructose 6-phosphate + Ammonia (R00765, EC 3.5.99.6). Catalysed by glucosamine-6-phosphate deaminase: nagB_1 (Mal65_07970), nagB_2 (Mal65_19730), nagB_3 (Mal65_23080).
UDP-N-acetyl-alpha-D-glucosamine <=> UDP-N-acetyl-D-galactosamine (R00418, EC 5.1.3.7). Catalysed by UDP-N-acetylglucosamine/UDP-N-acetyl-alpha-D-glucosaminouronate 4-epimerase: Mal65_28180.
UDP-N-acetyl-alpha-D-glucosamine <=> UDP-N-acetyl-D-mannosamine (R00420, EC 5.1.3.14). Catalysed by UDP-N-acetylglucosamine 2-epimerase (non-hydrolysing): wecB (Mal65_39350).
N-Acetyl-D-glucosamine 6-phosphate => D-Glucosamine 6-phosphate. N-Acetyl-D-glucosamine 6-phosphate + H2O <=> D-Glucosamine 6-phosphate + Acetate (R02059, EC 3.5.1.25). Catalysed by N-acetylglucosamine-6-phosphate deacetylase: nagA_2 (Mal65_23070).
alpha-D-Glucose 6-phosphate <=> beta-D-Fructose 6-phosphate (R02740, EC 5.3.1.9). Catalysed by glucose-6-phosphate isomerase: pgi (Mal65_41760).
alpha-D-Glucose 6-phosphate <=> D-Fructose 6-phosphate (R13199, EC 5.3.1.9). Catalysed by glucose-6-phosphate isomerase: pgi.
D-Glucose 1-phosphate <=> ADP-glucose. ATP + D-Glucose 1-phosphate <=> Diphosphate + ADP-glucose (R00948, EC 2.7.7.27). Catalysed by glucose-1-phosphate adenylyltransferase: glgC_1 (Mal65_03110), glgC_2 (Mal65_12710).
D-Glucose 1-phosphate <=> CDP-glucose. CTP + D-Glucose 1-phosphate <=> Diphosphate + CDP-glucose (R00956, EC 2.7.7.33). Catalysed by glucose-1-phosphate cytidylyltransferase: rfbF (Mal65_03400).
D-Glucose 1-phosphate => dTDP-glucose. dTTP + D-Glucose 1-phosphate <=> Diphosphate + dTDP-glucose (R02328, EC 2.7.7.24). Catalysed by glucose-1-phosphate thymidylyltransferase: rmlA1 (Mal65_23910), rmlA2 (Mal65_51050).
Arabinan => L-Arabinose. Arabinan + H2O <=> Arabinan + L-Arabinose (R01762, EC 3.2.1.55). Catalysed by alpha-L-arabinofuranosidase: abf2 (Mal65_06990).
D-Fructose => D-Fructose 6-phosphate. ATP + D-Fructose <=> ADP + D-Fructose 6-phosphate (R00760, EC 2.7.1.4). Catalysed by fructokinase: iolC_1 (Mal65_39100).

The pathway described above: Amino sugar and nucleotide sugar metabolism - Crateriforma conspicua
KEGG pathway ccop00520
Class: Metabolism > Glycan biosynthesis and metabolism

Modules complete in this genome:
UDP-Glc biosynthesis, Glc => UDP-Glc (M00549)
UDP-Gal biosynthesis, Gal => UDP-Gal (M00554)
UDP-GlcA/GalA biosynthesis, UDP-Glc => UDP-GlcA => UDP-GalA (M00999)
GDP-Man biosynthesis, Fru-6P => GDP-Man (M01000)
